Chromatin organisation > post-translational histone modification > histone deacetylation > HD1 histone deacetylase family > class-I histone deacetylase activities > SNL-HDA19 histone deacetylase complex > associated component SAP30
Dioscorea dumetorum, MapMan bin assignment (PLAZA 5.0)

Identifier: 12.3.2.1.1.2.4
Parent bin: Chromatin organisation > post-translational histone modification > histone deacetylation > HD1 histone deacetylase family > class-I histone deacetylase activities > SNL-HDA19 histone deacetylase complex

Genes assigned to this bin (6):
DDU588G0010, DDU590G0009, DDU002G0430, DDU273G0184, DDU689G0031, DDU801G0053
